# Butanoate metabolism - Achromobacter xylosoxidans A8
KEGG pathway axy00650
Organism: Achromobacter xylosoxidans A8 (Prokaryotes > Bacteria > Betaproteobacteria > Achromobacter)
Genes are placed on KEGG's reference pathway by orthology. The organism may not use every step.
Class: Metabolism > Carbohydrate metabolism

GABA (gamma-Aminobutyrate) shunt (module M00027, partly present)
1) L-Glutamate => 4-Aminobutanoate. Reaction R00261. No gene is listed for this step.
2) 4-Aminobutanoate <=> Succinate semialdehyde. 4-Aminobutanoate + 2-Oxoglutarate <=> Succinate semialdehyde + L-Glutamate (R01648, EC 2.6.1.19). Catalysed by 4-aminobutyrate aminotransferase: gabT2 (AXYL_04469); 4-aminobutyrate aminotransferase / (S)-3-amino-2-methylpropionate transaminase / 5-aminovalerate transaminase: gabT1 (AXYL_02842).
3) Succinate semialdehyde => Succinate. Succinate semialdehyde + NAD+ + H2O <=> Succinate + NADH + H+ (R00713, EC 1.2.1.16). Catalysed by succinate-semialdehyde dehydrogenase / glutarate-semialdehyde dehydrogenase: gabD1 (AXYL_03185), gabD2 (AXYL_03893), AXYL_04470, AXYL_05412, gabD3 (AXYL_05989), gabD4 (AXYL_06439). Alternatively: Succinate semialdehyde + NADP+ + H2O <=> Succinate + NADPH + H+ (R00714, EC 1.2.1.16, 1.2.1.79). Catalysed by succinate-semialdehyde dehydrogenase / glutarate-semialdehyde dehydrogenase: gabD1, gabD2, AXYL_04470, AXYL_05412, gabD3, gabD4.

Ketone body biosynthesis, acetyl-CoA => acetoacetate/3-hydroxybutyrate/acetone (module M00088, partly present)
1) Acetyl-CoA <=> Acetoacetyl-CoA. 2 Acetyl-CoA <=> CoA + Acetoacetyl-CoA (R00238, EC 2.3.1.9). Catalysed by acetyl-CoA C-acetyltransferase: AXYL_00113, atoB2 (AXYL_04415), AXYL_04497, AXYL_04766, atoB3 (AXYL_04779), atoB4 (AXYL_04933), AXYL_05396, AXYL_06721.
2) Acetoacetyl-CoA + Acetyl-CoA => (S)-3-Hydroxy-3-methylglutaryl-CoA. Reaction R01978. No gene is listed for this step.
3) (S)-3-Hydroxy-3-methylglutaryl-CoA => Acetoacetate + Acetyl-CoA. (S)-3-Hydroxy-3-methylglutaryl-CoA <=> Acetyl-CoA + Acetoacetate (R01360, EC 4.1.3.4). Catalysed by hydroxymethylglutaryl-CoA lyase: AXYL_01256, AXYL_02934, AXYL_04614, AXYL_05982, mvaB (AXYL_06115).
4) Acetoacetate <=> (R)-3-Hydroxybutanoate. (R)-3-Hydroxybutanoate + NAD+ <=> Acetoacetate + NADH + H+ (R01361, EC 1.1.1.30). Catalysed by 3-hydroxybutyrate dehydrogenase: bdhA1 (AXYL_01235), bdhA2 (AXYL_04586), bdhA4 (AXYL_06209).
5) From the product of step 3: Acetoacetate => Acetone. Reaction R01366. No gene is listed for this step.

Further reactions
- Acetoacetate <=> Acetoacetyl-CoA. Succinyl-CoA + Acetoacetate <=> Succinate + Acetoacetyl-CoA (R00410, EC 2.8.3.5). Catalysed by 3-oxoacid CoA-transferase subunit A: scoA1 (AXYL_01595), scoA2 (AXYL_06671); 3-oxoacid CoA-transferase subunit B: AXYL_01596, AXYL_06672.
- Succinate <=> Fumarate. Quinone + Succinate <=> Hydroquinone + Fumarate (R02164, EC 1.3.5.1). Catalysed by succinate dehydrogenase flavoprotein subunit: sdhA (AXYL_01631); succinate dehydrogenase iron-sulfur subunit: AXYL_01632; succinate dehydrogenase cytochrome b subunit: sdhC (AXYL_01629); succinate dehydrogenase membrane anchor subunit: sdhD (AXYL_01630); succinate dehydrogenase flavoprotein subunit: AXYL_01146; succinate dehydrogenase iron-sulfur subunit: AXYL_01143; succinate dehydrogenase subunit C: AXYL_01144; succinate dehydrogenase subunit D: AXYL_01145.
- (R)-Malate <=> Pyruvate. (R)-Malate + NAD+ <=> Pyruvate + CO2 + NADH + H+ (R00215, EC 1.1.1.83). Catalysed by tartrate dehydrogenase/decarboxylase / D-malate dehydrogenase: AXYL_02112, AXYL_05245.
- Pyruvate => (S)-2-Acetolactate. (S)-2-Acetolactate + CO2 <=> 2 Pyruvate (R00226, EC 2.2.1.6). Catalysed by acetolactate synthase I/II/III large subunit: ilvB1 (AXYL_00060), atrC (AXYL_00539), ilvB2 (AXYL_00803), ilvB3 (AXYL_01238), AXYL_03046, AXYL_03087, AXYL_03092, AXYL_04688, AXYL_05024, AXYL_05048, AXYL_05508; acetolactate synthase I/III small subunit: ilvN (AXYL_01239).
- (R)-Acetoin <=> (R,R)-Butane-2,3-diol. (R,R)-Butane-2,3-diol + NAD+ <=> (R)-Acetoin + NADH + H+ (R02946, EC 1.1.1.4). Catalysed by alcohol / (R,R)-butanediol / aldehyde dehydrogenase: adh1 (AXYL_03801).
- Butanal => Butanoyl-CoA. Butanal + CoA + NAD+ <=> Butanoyl-CoA + NADH + H+ (R01172, EC 1.2.1.10, 1.2.1.87). Catalysed by acetaldehyde/propanal dehydrogenase: AXYL_04308.
- Butanoyl-CoA => Crotonoyl-CoA. Butanoyl-CoA + FAD <=> FADH2 + Crotonoyl-CoA (R01175, EC 1.3.8.1). Catalysed by butyryl-CoA dehydrogenase: acdC2 (AXYL_03469).
- Crotonoyl-CoA => Butanoyl-CoA. Butanoyl-CoA + NAD+ <=> Crotonoyl-CoA + NADH + H+ (R01171, EC 1.3.1.44). Catalysed by enoyl-[acyl-carrier protein] reductase / trans-2-enoyl-CoA reductase (NAD+): AXYL_03392.
- Crotonoyl-CoA <=> (S)-3-Hydroxybutanoyl-CoA. (S)-3-Hydroxybutanoyl-CoA <=> Crotonoyl-CoA + H2O (R03026, EC 4.2.1.150, 4.2.1.17). Catalysed by enoyl-CoA hydratase: fadB1 (AXYL_00367); short-chain-enoyl-CoA hydratase: fadB2 (AXYL_04899), AXYL_06685; 3-hydroxyacyl-CoA dehydrogenase / enoyl-CoA hydratase / 3-hydroxybutyryl-CoA epimerase: AXYL_04498.
- (S)-3-Hydroxybutanoyl-CoA <=> Acetoacetyl-CoA. (S)-3-Hydroxybutanoyl-CoA + NAD+ <=> Acetoacetyl-CoA + NADH + H+ (R01975, EC 1.1.1.35). Catalysed by 3-hydroxyacyl-CoA dehydrogenase / enoyl-CoA hydratase / 3-hydroxybutyryl-CoA epimerase: AXYL_04498; 3-hydroxyacyl-CoA dehydrogenase: AXYL_03650, fadN (AXYL_04500), fadJ1 (AXYL_04661), fadJ2 (AXYL_05395), fadJ3 (AXYL_06691).
- (S)-3-Hydroxybutanoyl-CoA <=> Acetoacetyl-CoA. (S)-3-Hydroxybutanoyl-CoA + NADP+ <=> Acetoacetyl-CoA + NADPH + H+ (R01976, EC 1.1.1.157). Catalysed by 3-hydroxybutyryl-CoA dehydrogenase: paaH1 (AXYL_00405), AXYL_02288, AXYL_02459, paaH2 (AXYL_04302), paaH3 (AXYL_05947).
- (S)-3-Hydroxybutanoyl-CoA <=> (R)-3-Hydroxybutanoyl-CoA (R03276, EC 5.1.2.3). Catalysed by 3-hydroxyacyl-CoA dehydrogenase / enoyl-CoA hydratase / 3-hydroxybutyryl-CoA epimerase: AXYL_04498.
- (R)-3-Hydroxybutanoyl-CoA <=> Acetoacetyl-CoA. (R)-3-Hydroxybutanoyl-CoA + NADP+ <=> Acetoacetyl-CoA + NADPH + H+ (R01977, EC 1.1.1.36). Catalysed by acetoacetyl-CoA reductase: phbB2 (AXYL_01381), phbB3 (AXYL_01666), phbB4 (AXYL_05665).
- (R)-3-Hydroxybutanoyl-CoA <=> Crotonoyl-CoA. (R)-3-Hydroxybutanoyl-CoA <=> Crotonoyl-CoA + H2O (R03027, EC 4.2.1.55). Catalysed by 3-hydroxybutyryl-CoA dehydratase: AXYL_06652, AXYL_06653.
- (R)-3-Hydroxybutanoyl-CoA <=> Poly-beta-hydroxybutyrate. n (R)-3-Hydroxybutanoyl-CoA <=> Poly-beta-hydroxybutyrate + n CoA (R04254, EC 2.3.1.304). Catalysed by poly[(R)-3-hydroxyalkanoate] polymerase subunit PhaC: phaC (AXYL_01665).
- Poly-beta-hydroxybutyrate <=> (R)-3-((R)-3-Hydroxybutanoyloxy)butanoate. Poly-beta-hydroxybutyrate + H2O <=> Poly[(R)-3-hydroxybutanoate]x + (R)-3-((R)-3-Hydroxybutanoyloxy)butanoate (R05118, EC 3.1.1.75). Catalysed by poly(3-hydroxybutyrate) depolymerase: phaZ (AXYL_01516).
- 4-Hydroxybutanoic acid <=> Succinate semialdehyde. 4-Hydroxybutanoic acid + NAD+ <=> Succinate semialdehyde + NADH + H+ (R01644, EC 1.1.1.61). Catalysed by 4-hydroxybutyrate dehydrogenase / sulfolactaldehyde 3-reductase: AXYL_01396.
- Maleic acid <=> Fumarate (R01087, EC 5.2.1.1). Catalysed by maleate isomerase: AXYL_00363, AXYL_01289, AXYL_05784.
- 2-Hydroxyglutarate <=> 2-Hydroxyglutaryl-CoA. Acetyl-CoA + 2-Hydroxyglutarate <=> Acetate + 2-Hydroxyglutaryl-CoA (R04000, EC 2.8.3.12). Catalysed by glutaconate CoA-transferase, subunit A: AXYL_04518; glutaconate CoA-transferase, subunit B: AXYL_04517.
- Succinyl-CoA <=> Succinate. Succinyl-CoA + Acetate <=> Acetyl-CoA + Succinate (R10343, EC 2.8.3.18). Catalysed by succinyl-CoA:acetate CoA-transferase: AXYL_04838.
